Organism: Rhizobium vallis. Proteins placed by automatic annotation (unreviewed entries).

Other members. Genes: efp (EFQ99_14185, A0A432PLS5)

Pathway: polypeptide chain elongation (protein biosynthesis) in Rhizobium vallis.
